Organism: Marinobacterium aestuarii ST58-10, genome GCF_001651805.1 (Gammaproteobacteria); 14 of 15 orthologous groups of one pathway present.

- NuoB, NADH:ubiquinone oxidoreductase 20 kD subunit (chain B) or related Fe-S oxidoreductase (COG0377; EC 7.1.1.2): A8C75_RS01620 (WP_067377175.1, 210 aa)
  a ubiquinone + NADH + 5 H(+)(in) = a ubiquinol + NAD(+) + 4 H(+)(out)
- NuoD, NADH:ubiquinone oxidoreductase 49 kD subunit (chain D) (COG0649; EC 7.1.1.2): A8C75_RS01625 (WP_120785165.1, 593 aa)
  a ubiquinone + NADH + 5 H(+)(in) = a ubiquinol + NAD(+) + 4 H(+)(out)
- NuoK, NADH:ubiquinone oxidoreductase subunit 11 or 4L (chain K) (COG0713; EC 7.1.1.2): A8C75_RS01660 (WP_067377194.1, 106 aa)
  a ubiquinone + NADH + 5 H(+)(in) = a ubiquinol + NAD(+) + 4 H(+)(out)
- NuoA, NADH:ubiquinone oxidoreductase subunit 3 (chain A) (COG0838; EC 7.1.1.2): A8C75_RS01615 (WP_067377171.1, 137 aa)
  a ubiquinone + NADH + 5 H(+)(in) = a ubiquinol + NAD(+) + 4 H(+)(out)
- NuoJ, NADH:ubiquinone oxidoreductase subunit 6 (chain J) (COG0839; EC 7.1.1.2): A8C75_RS01655 (WP_067377192.1, 168 aa)
  a ubiquinone + NADH + 5 H(+)(in) = a ubiquinol + NAD(+) + 4 H(+)(out)
- NuoC, NADH:ubiquinone oxidoreductase 27 kD subunit (chain C) (COG0852; EC 7.1.1.2): A8C75_RS01625 (WP_120785165.1, 593 aa)
  a ubiquinone + NADH + 5 H(+)(in) = a ubiquinol + NAD(+) + 4 H(+)(out)
- NuoH, NADH:ubiquinone oxidoreductase subunit 1 (chain H) (COG1005; EC 7.1.1.2): A8C75_RS01645 (WP_067377184.1, 314 aa)
  a ubiquinone + NADH + 5 H(+)(in) = a ubiquinol + NAD(+) + 4 H(+)(out)
- NuoN, NADH:ubiquinone oxidoreductase subunit 2 (chain N) (COG1007; EC 7.1.1.2): A8C75_RS01675 (WP_067377204.1, 488 aa)
  a ubiquinone + NADH + 5 H(+)(in) = a ubiquinol + NAD(+) + 4 H(+)(out)
- NuoM, NADH:ubiquinone oxidoreductase subunit 4 (chain M) (COG1008; EC 7.1.1.2): A8C75_RS01670 (WP_067377200.1, 505 aa)
  a ubiquinone + NADH + 5 H(+)(in) = a ubiquinol + NAD(+) + 4 H(+)(out)
- NuoL, Membrane H+-translocase/NADH:ubiquinone oxidoreductase subunit 5 (chain L)/Multisubunit Na+/H+ antiporter, MnhA subunit (COG1009; EC 7.1.1.2): A8C75_RS00755 (WP_067386866.1, 931 aa), A8C75_RS01665 (WP_067377197.1, 604 aa)
  a ubiquinone + NADH + 5 H(+)(in) = a ubiquinol + NAD(+) + 4 H(+)(out)
- NuoG, NADH dehydrogenase/NADH:ubiquinone oxidoreductase 75 kD subunit (chain G) (COG1034; EC 7.1.1.2): A8C75_RS01640 (WP_067377182.1, 932 aa)
  a ubiquinone + NADH + 5 H(+)(in) = a ubiquinol + NAD(+) + 4 H(+)(out)
- NuoI, Formate hydrogenlyase subunit 6/NADH:ubiquinone oxidoreductase 23 kD subunit (chain I) (COG1143; EC 7.1.1.2): A8C75_RS00360 (WP_067288995.1, 82 aa), A8C75_RS01650 (WP_067377189.1, 171 aa)
  a ubiquinone + NADH + 5 H(+)(in) = a ubiquinol + NAD(+) + 4 H(+)(out)
- NuoF, NADH:ubiquinone oxidoreductase, NADH-binding 51 kD subunit (chain F) (COG1894; EC 7.1.1.2): A8C75_RS01635 (WP_067377180.1, 427 aa), A8C75_RS09705 (WP_067381335.1, 511 aa)
  a ubiquinone + NADH + 5 H(+)(in) = a ubiquinol + NAD(+) + 4 H(+)(out)
- NuoE, NADH:ubiquinone oxidoreductase 24 kD subunit (chain E) (COG1905; EC 7.1.1.2): A8C75_RS01630 (WP_067377177.1, 174 aa), A8C75_RS09710 (WP_067381337.1, 163 aa)
  a ubiquinone + NADH + 5 H(+)(in) = a ubiquinol + NAD(+) + 4 H(+)(out)
Not found in this genome: NDUFA12 (COG3761)

Pathway or system: NADH dehydrogenase.
